Nicotinate and nicotinamide metabolism in Fastidiosipila sanguinis
Subsystem of 236753.3 (emmamglass/ProbioticsAndWomensHealth), a genome-scale metabolic model of Fastidiosipila sanguinis. It holds 10 reactions and 11 genes.
The model file names no subsystems; reactions are grouped by the subsystem or pathway that their identifiers have in BiGG, VMH, KEGG or MetaCyc, so a group may be only a fragment of its pathway.
Gene identifiers with a prefix, such as fsa:C5Q98_02470, appear to be sequence matches in KEGG and can belong to other species.

1. Nicotinamide-D-ribonucleotide amidohydrolase, EC 3.5.1.42
   Nicotinamide ribonucleotide + H2O ⇌ Nicotinate ribonucleotide + NH3  (cytosol)
   Genes: fsa:C5Q98_02470

2. Nicotinate D-ribonucleotide phosphohydrolase, EC 3.1.3.5
   H2O + Nicotinate ribonucleotide → Nicotinate D-ribonucleoside + Phosphate  (cytosol)
   Genes: bsaf:BSL056_04610 or bpro:PMF13cell1_04066 or bana:BARAN1_0251

3. Nicotinate Phosphoribosyltransferase, EC 2.4.2.11
   PPi + Nicotinate ribonucleotide ⇌ Niacin + PRPP  (cytosol)
   Genes: fsa:C5Q98_01410 or aaxa:NCTC10138_01451

4. Atp:Nicotinamide-Nucleotide Adenylyltransferase, Nucleus, EC 2.7.7.1, 2.7.7.18
   ATP + Nicotinate ribonucleotide → PPi + Deamido-NAD  (cytosol)
   Genes: gdj:Gdia_1083 or fsa:C5Q98_03430

5. Nad(+) Synthase (Glutamine-Hydrolysing), EC 6.3.5.1
   L-Glutamine + Deamido-NAD + H2O + ATP → L-Glutamate + NAD + PPi + AMP + 2 H+  (cytosol)
   Genes: fsa:C5Q98_00930

6. Nicotinamide ribonucleotide phosphohydrolase, EC 3.1.3.5
   H2O + Nicotinamide ribonucleotide ⇌ N-Ribosylnicotinamide + Phosphate  (cytosol)
   Genes: bsaf:BSL056_04610 or bpro:PMF13cell1_04066 or bana:BARAN1_0251

7. N-ribosylnicotinamide ribohydrolase, EC 3.2.2.-, 3.2.2.1
   H2O + N-Ribosylnicotinamide → Nicotinamide + beta-D-Ribofuranose + H+  (cytosol)
   Genes: ppe:PEPE_0161

8. N-Ribosylnicotinamide ribohydrolase, EC 3.2.2.1
   N-Ribosylnicotinamide + H2O ⇌ H+ + D-Ribose + Nicotinamide  (cytosol)

9. Atp:Nicotinamide-Nucleotide Adenylyltransferase, Nucleus, EC 2.7.7.1, 2.7.7.18
   ATP + Nicotinamide ribonucleotide ⇌ NAD + PPi  (cytosol)
   Genes: gdj:Gdia_1083 or fsa:C5Q98_03430

10. Rxnbwi-19.X, EC 2.7.1.23
   ATP + NAD ⇌ NADP + ADP + H+  (cytosol)
   Genes: fsa:C5Q98_03530

Genes: fsa:C5Q98_00930, fsa:C5Q98_02470, bsaf:BSL056_04610, bpro:PMF13cell1_04066, bana:BARAN1_0251, fsa:C5Q98_01410, aaxa:NCTC10138_01451, ppe:PEPE_0161, gdj:Gdia_1083, fsa:C5Q98_03430, fsa:C5Q98_03530